Selenocysteinyl-tRNA(Sec) biosynthesis in Friedmanniella luteola

Class: Aminoacyl-tRNA biosynthesis. Proteins placed by automatic annotation (unreviewed entries).

Sub-pathway: L-seryl-tRNA(Sec) from L-serine and tRNA(Sec)
Step 1 of 1: serine--tRNA ligase (EC 6.1.1.11). Genes: serS (SAMN04488543_0048, A0A1H1L3A4)
  tRNA(Ser) + L-serine + ATP = L-seryl-tRNA(Ser) + AMP + diphosphate + H(+) [RHEA:12292]
  tRNA(Sec) + L-serine + ATP = L-seryl-tRNA(Sec) + AMP + diphosphate + H(+) [RHEA:42580]

Sub-pathway: selenocysteinyl-tRNA(Sec) from L-seryl-tRNA(Sec) (bacterial route)
Step 1 of 1: L-seryl-tRNA(Sec) selenium transferase (EC 2.9.1.1). Genes: selA (SAMN04488543_0059, A0A1H1L3J3)
  L-seryl-tRNA(Sec) + selenophosphate + H(+) = L-selenocysteinyl-tRNA(Sec) + phosphate [RHEA:22728]
